Multi-process regulation > circadian clock system > evening element regulation > Evening Complex (EC) > component LUX
Brassica rapa, MapMan bin assignment (PLAZA 5.0)

Identifier: 27.1.6.3.1
Parent bin: Multi-process regulation > circadian clock system > evening element regulation > Evening Complex (EC)

Genes assigned to this bin (2):
- BraA01t02533Z
- BraA06t25163Z
